RNA processing > mRNA silencing > miRNA pathway > miRNA nuclease (SDN1)
Zostera marina, MapMan bin assignment (PLAZA 5.0)

Identifier: 16.9.2.6
Parent bin: RNA processing > mRNA silencing > miRNA pathway

Genes assigned to this bin (1):
- Zosma04g24590
